Organism: Cucumis sativus L.
Source: MapMan bin assignment (PLAZA 5.0)

Genes assigned to this bin (1):
- CsaV3_6G035850

MapMan bin: RNA biosynthesis > organelle machinery > RNA polymerase activities > plastid-encoded RNA polymerase (PEP) complex > essential co-factor components > component PAP10/TrxZ
Identifier: 15.6.1.2.2.10
Parent bin: RNA biosynthesis > organelle machinery > RNA polymerase activities > plastid-encoded RNA polymerase (PEP) complex > essential co-factor components
